Organism: Sedimentisphaera cyanobacteriorum. Proteins placed by automatic annotation (unreviewed entries).

Sub-pathway: glycine from L-serine
Step 1 of 1: glycine hydroxymethyltransferase (EC 2.1.2.1). Genes: glyA (L21SP3_00875, A0A1Q2HNQ0)
  (6R)-5,10-methylene-5,6,7,8-tetrahydrofolate + glycine + H2O = (6S)-5,6,7,8-tetrahydrofolate + L-serine [RHEA:15481]

Pathway: glycine biosynthesis (amino-acid biosynthesis) in Sedimentisphaera cyanobacteriorum.
